Carbamoyl phosphate degradation in Thermoanaerobacter kivui

Class: Metabolic intermediate metabolism. Proteins placed by automatic annotation (unreviewed entries).

Sub-pathway: CO(2) and NH(3) from carbamoyl phosphate
Step 1 of 1: carbamate kinase (EC 2.7.2.2). Genes: cpkA (TKV_c05320, A0A097API8)
  hydrogencarbonate + NH4(+) + ATP = carbamoyl phosphate + ADP + H2O + H(+) [RHEA:10152]
